Organism: Pseudomonas linyingensis. Proteins placed by automatic annotation (unreviewed entries).

Sub-pathway: protoheme from protoporphyrin-IX
Step 1 of 1: protoporphyrin ferrochelatase (EC 4.98.1.1); coproporphyrin ferrochelatase (EC 4.99.1.9). Genes: hemH (SAMN05216201_10150, A0A1H6RZD3)
  heme b + 2 H(+) = protoporphyrin IX + Fe(2+) [RHEA:22584]
  Fe-coproporphyrin III + 2 H(+) = coproporphyrin III + Fe(2+) [RHEA:49572]

Not placed at a step:
Other members. Genes: SAMN05216201_11432 (A0A1H7ARL8)

Pathway: protoheme biosynthesis (porphyrin-containing compound metabolism) in Pseudomonas linyingensis.
